AGORA2 Gardnerella vaginalis JCP7672: Glycine, serine, alanine, and threonine metabolism
Organism: Gardnerella vaginalis JCP7672
8 reactions and 6 genes.
Reactions are grouped by the subsystem they have in other AGORA2 strains.

reaction | equation | compartment | EC | gene rule | PMID
aspartate kinase, irreversible | L-aspartate + ATP -> 4-Phospho-L-aspartate + ADP | cytoplasm | - | HMPREF1575_RS00730 or HMPREF1575_RS00735 | -
aspartate-semialdehyde dehydrogenase | L-Aspartate 4-semialdehyde + NADP+ + phosphate <-> 4-Phospho-L-aspartate + H+ + NADPH | cytoplasm | 1.2.1.11 | HMPREF1575_RS00725 | -
homoserine dehydrogenase (NADH) | L-homoserine + NAD+ <-> L-Aspartate 4-semialdehyde + H+ + NADH | cytoplasm | 1.1.1.3 | HMPREF1575_RS04050 | -
homoserine dehydrogenase (NADPH) | L-homoserine + NADP+ <-> L-Aspartate 4-semialdehyde + H+ + NADPH | cytoplasm | 1.1.1.3 | HMPREF1575_RS04050 | -
Phosphoserine Phosphatase (L-Serine) | H2O + O-Phospho-L-serine -> phosphate + L-serine | cytoplasm | 3.1.3.3 | HMPREF1575_RS04015 | -
Glycine Hydroxymethyltransferase, Reversible | L-serine + 5,6,7,8-Tetrahydrofolate <-> Glycine + H2O + 5,10-Methylenetetrahydrofolate | cytoplasm | 2.1.2.1 | - | -
Threonine Aldolase | L-threonine <-> Acetaldehyde + Glycine | cytoplasm | 4.1.2.5 | - | -
Threonine Synthase | H2O + O-phosphonato-L-homoserine(2-) -> phosphate + L-threonine | cytoplasm | 4.2.3.1 | HMPREF1575_RS03665 | -

Genes: HMPREF1575_RS00725, HMPREF1575_RS00730, HMPREF1575_RS00735, HMPREF1575_RS04050, HMPREF1575_RS04015, HMPREF1575_RS03665